Organism: Helianthus annuus
Source: MapMan bin assignment (PLAZA 5.0)

Subgroup 1 (9):
HanXRQChr02g0044471, HanXRQChr02g0044481, HanXRQChr04g0107061, HanXRQChr05g0132631, HanXRQChr05g0134631, HanXRQChr05g0134801, HanXRQChr08g0220411, HanXRQChr12g0357801, HanXRQChr15g0493231

Subgroup 2 (16):
HanXRQChr01g0006131, HanXRQChr02g0053601, HanXRQChr02g0053661, HanXRQChr03g0069281, HanXRQChr03g0093171, HanXRQChr05g0133151, HanXRQChr05g0160461, HanXRQChr05g0162041, HanXRQChr07g0204421, HanXRQChr08g0216981, HanXRQChr08g0232411, HanXRQChr10g0310141, HanXRQChr11g0336951, HanXRQChr14g0455671, HanXRQChr17g0554631, HanXRQChr17g0570421

Nucleotide exchange factor (2):
HanXRQChr13g0406761 HanXRQChr01g0003311

Nucleotide exchange factor (15):
HanXRQChr02g0048821, HanXRQChr05g0141321, HanXRQChr07g0188491, HanXRQChr07g0206841, HanXRQChr08g0225411, HanXRQChr08g0225421, HanXRQChr08g0229171, HanXRQChr09g0275541, HanXRQChr10g0291511, HanXRQChr10g0314311, HanXRQChr11g0342311, HanXRQChr13g0405641, HanXRQChr14g0462071, HanXRQChr15g0463931, HanXRQChr15g0486351

MapMan bin: Protein homeostasis > protein quality control > cytosolic  Hsp70 chaperone system
Identifier: 19.1.5
Parent bin: Protein homeostasis > protein quality control
Child terms with annotated genes: Protein homeostasis > protein quality control > cytosolic  Hsp70 chaperone system > chaperone (Hsp70) (9); Protein homeostasis > protein quality control > cytosolic  Hsp70 chaperone system > co-chaperone (Hsp40) (16); Protein homeostasis > protein quality control > cytosolic  Hsp70 chaperone system > nucleotide exchange factor (FES1) (2); Protein homeostasis > protein quality control > cytosolic  Hsp70 chaperone system > nucleotide exchange factor (BAG) (15)
